Gut microbiome atlas model msp_1841, a genome-scale metabolic model of unclassified Alistipes (metagenomic species pangenome msp_1841): subsystems with one or two reactions
The model file names no subsystems; reactions are grouped by the subsystem or pathway that their identifiers have in BiGG, VMH, KEGG or MetaCyc, so a group may be only a fragment of its pathway.

1. Pyrophosphate phosphohydrolase, EC 3.6.1.1
   H2O + PPi => 2 Phosphate + 2 H+  (cytosol)
Subsystem: (aminomethyl)phosphonate degradation

1. pyruvate:NAD+ 2-oxidoreductase (CoA-acetylating), EC 1.2.4.1, 1.8.1.4, 2.3.1.12, 1.2.1.51
   NAD + CoA + Pyruvate => NADH + CO2 + Acetyl-CoA  (cytosol)
Subsystem: pyruvate fermentation to acetate and lactate I

1. Superoxide:superoxide oxidoreductase, EC 1.15.1.1
   2 O2- => O2 + H2O2  (cytosol)
Subsystem: superoxide radicals degradation

1. D-Glucose-1-phosphate phosphohydrolase, EC 3.1.3.10
   H2O + Glucose-1-phosphate => Phosphate + D-Glucose + H+  (cytosol)
Subsystem: glucose and glucose-1-phosphate degradation

1. L-Alanine racemase, EC 5.1.1.1
   L-Alanine <=> D-Alanine  (cytosol)
2. D-AlanineD-Alanine ligase (ADP-forming), EC 6.3.2.4
   ATP + 2 D-Alanine => ADP + Phosphate + H+ + Ala-Ala  (cytosol)
Subsystem: D-Alanine metabolism

1. GTP 7,8-8,9-dihydrolase, EC 3.5.4.16
   H2O + GTP => Formate + H+ + 7,8-Dihydroneopterin 3'-triphosphate  (cytosol)
Subsystem: superpathway of chorismate metabolism

1. O-Acetyl-L-homoserine acetate-lyase (adding methanethiol), EC 2.5.1.49, 4.2.99.10
   MTTL + O-Acetyl-L-homoserine => Acetate + L-Methionine + H+  (cytosol)
Subsystem: S-methyl-5-thio-alpha-D-ribose 1-phosphate degradation II

1. D-Fructose 6-phosphate:D-glyceraldehyde-3-phosphate glycolaldehyde, EC 2.2.1.1
   D-fructose-6-phosphate + Glyceraldehyde3-phosphate <=> D-Xylulose5-phosphate + D-Erythrose4-phosphate  (cytosol)
2. Sedoheptulose 1,7-bisphosphate D-glyceraldehyde-3-phosphate-lyase, EC 4.1.2.13
   Sedoheptulose 1,7-bisphosphate <=> Glycerone-phosphate + D-Erythrose4-phosphate  (cytosol)
Subsystem: Carbon fixation in photosynthetic organisms

1. Biotin:CoA ligase (AMP-forming), EC 6.2.1.11, 6.3.4.9, 6.3.4.10, 6.3.4.11, 6.3.4.15
   PPi + Biotinyl-5-AMP => ATP + H+ + BIOT  (cytosol)
2. Biotinyl-5'-AMP:apo-[carboxylase] ligase (AMP-forming), EC 6.3.4.9, 6.3.4.10, 6.3.4.11, 6.3.4.15
   Biotinyl-5-AMP + Apo-[carboxylase] => AMP + Holo-[carboxylase]  (cytosol)
Subsystem: Biotin metabolism

1. 3-Fumarylpyruvate acylhydrolase, EC 3.7.1.5
   H2O + 3-Fumarylpyruvate => Pyruvate + H+ + Fumarate  (cytosol)
Subsystem: Tyrosine metabolism

1. myo-Inositol 1-phosphate phosphahydrolase, EC 3.1.3.25
   H2O + Inositol 1-phosphate => Phosphate + H+ + L-Inositol  (cytosol)
2. myo-Inositol 4-phosphate phosphahydrolase, EC 3.1.3.25
   H2O + Inositol 4-phosphate => Phosphate + H+ + L-Inositol  (cytosol)
Subsystem: Inositol phosphate metabolism

1. (S)-3-Hydroxy-3-methylglutaryl-CoA acetoacetate-lyase, EC 4.1.3.4
   HMG-CoA <=> Acetyl-CoA + Acetoacetate  (cytosol)
Subsystem: Synthesis and degradation of ketone bodies

1. ATP:Sedoheptulose 7-phosphate 1-phosphotransferase, EC 2.7.1.11
   ATP + Sedoheptulose7-phosphate => ADP + Sedoheptulose 1,7-bisphosphate  (cytosol)
Subsystem: sedoheptulose bisphosphate bypass

1. 5alpha-pregnane-3,20-dione:NADP+ 5-oxidoreductase, EC 1.3.1.30
   NADPH + H+ + Progesterone => NADP + 5alpha-Pregnane-3,20-dione  (cytosol)
2. 5alpha-Dihydrodeoxycorticosterone:NADP+ 5-oxidoreductase, EC 1.3.1.30
   NADPH + H+ + DOC <=> NADP + Allopregnane-21-ol-3,20-dione  (cytosol)
Subsystem: Steroid hormone biosynthesis

1. L-Aspartate-4-semialdehyde hydro-lyase (adding pyruvate and, EC 4.2.1.52
   Pyruvate + L-Aspartate4-semialdehyde => 2 H2O + H+ + Dihydrodipicolinate  (cytosol)
Subsystem: L-lysine biosynthesis I

1. 4-Carboxymuconolactone carboxy-lyase, EC 4.1.1.44
   H+ + 4-Carboxymuconolactone <=> CO2 + 3-oxoadipate-enol-lactone  (cytosol)
2. 4-Carboxymethylbut-3-en-4-olide enol-lactonohydrolase, EC 3.1.1.24
   H2O + 3-oxoadipate-enol-lactone => H+ + 3-Oxoadipate  (cytosol)
Subsystem: Benzoate degradation

1. (R)-Propane-1,2-diol:NAD+ oxidoreductase, EC 1.1.1.77
   NADH + H+ + D-Lactaldehyde => NAD + (R)-1,2-Propanediol  (cytosol)
Subsystem: methylglyoxal degradation VI

1. 5,10-Methylenetetrahydrofolate:glycine hydroxymethyltransferase, EC 2.1.2.1, 4.1.2.-
   Glycine + 4-Trimethylammoniobutanal <=> 3-Hydroxy-N6,N6,N6-trimethyl-L-lysine  (cytosol)
Subsystem: Lysine degradation

1. beta-D-Galactosyl-1,4-beta-D-glucosylceramide galactohydrolase, EC 3.2.1.23
   H2O + LacCer => beta D-Galactose + Glucocerebroside  (cytosol)
2. beta-D-Galactosyl-1,4-beta-D-glucosylceramide galactohydrolase, EC 3.2.1.23
   H2O + LacCer => Galactose + Glucocerebroside  (cytosol)
Subsystem: Sphingolipid metabolism

1. O3-Acetyl-L-serine acetate-lyase (adding hydrogen sulfide), EC 2.5.1.47
   O-Acetyl-L-serine + Selenide <=> Acetate + H+ + Selenocysteine  (cytosol)
Subsystem: superpathway of seleno-compound metabolism

1. D-threo-2,4-diaminopentanoate:NADP+ oxidoreductase(phosphorylating), EC 1.2.1.12, 1.4.1.12
   H2O + NADP + 2,4-Diaminopentanoate <=> NADPH + NH3 + H+ + 2-Amino-4-oxopentanoate  (cytosol)
Subsystem: D-Arginine and D-ornithine metabolism

1. 3-Ketolactose galactohydrolase, EC 3.2.1.23
   H2O + 3-Ketolactose => beta-D-Glucose + 3-Keto-beta-D-galactose  (cytosol)
Subsystem: lactose degradation II

1. Selenocystathionine L-homocysteine-lyase (deaminating), EC 4.4.1.8
   H2O + Selenocystathionine => NH3 + Pyruvate + Selenohomocysteine  (cytosol)
2. Hydrogen selenide:NADP+ oxidoreductase, EC 1.8.1.-
   3 NADPH + 3 H+ + Selenite => 3 H2O + 3 NADP + Selenide  (cytosol)
Subsystem: Selenocompound metabolism

1. beta-D-Glucosyl-2-coumarinate glucohydrolase, EC 3.2.1.21
   H2O + beta-D-Glucosyl-2-coumarinate => D-Glucose + 2-Coumarinate  (cytosol)
2. S-adenosyl-L-methionine:caffeoyl-CoA 3-O-methyltransferase, EC 2.1.1.104
   S-Adenosyl-L-methionine + 5-Hydroxyferuloyl-CoA <=> S-Adenosyl-homocysteine + H+ + Sinapoyl-CoA  (cytosol)
Subsystem: Phenylpropanoid biosynthesis

1. rxn03597, EC 1.1.99.8
   Pyrroloquinoline-quinone + 2-Chloroethanol => PQQH2 + 2-Chloroethanal  (cytosol)
Subsystem: Chloroalkane and chloroalkene degradation

1. Chloroacetic acid halidohydrolase, EC 3.8.1.2, 3.8.1.3
   H2O + Chloroacetic acid <=> H+ + Cl- + Glycolate  (cytosol)
Subsystem: Chlorocyclohexane and chlorobenzene degradation

1. Nitrile aminohydrolase, EC 3.5.5.1
   2 H2O + Cyanobenzene <=> NH3 + Benzoate  (cytosol)
Subsystem: Aminobenzoate degradation

1. rxn03874, EC 4.2.1.17
   H2O + Crotonyl-CoA <=> 3-Hydroxybutanoyl-CoA  (cytosol)
Subsystem: unsaturated, even numbered fatty acid beta-oxidation

1. rxn03878, EC 4.2.1.-
   (Hydroxymethylphenyl)succinyl-CoA => H2O + E-Phenylitaconyl-CoA  (cytosol)
Subsystem: Toluene degradation

1. FMNH2:NAD+ oxidoreductase, EC 1.5.1.29
   NADH + FMN + H+ => NAD + FMNH2  (cytosol)
2. FMNH2:NADP+ oxidoreductase, EC 1.5.1.29
   NADPH + FMN + H+ => NADP + FMNH2  (cytosol)
Subsystem: Butirosin and neomycin biosynthesis

1. cis-2-Methyl-5-isopropylhexa-2,5-dienoyl-CoA hydro-lyase, EC 4.2.1.17
   H2O + cis-2-Methyl-5-isopropylhexa-2,5-dienoyl-CoA <=> 3-Hydroxy-2,6-dimethyl-5-methylene-heptanoyl-CoA  (cytosol)
2. trans-2-Methyl-5-isopropylhexa-2,5-dienoyl-CoA hydro-lyase, EC 4.2.1.17
   H2O + trans-2-Methyl-5-isopropylhexa-2,5-dienoyl-CoA <=> 3-Hydroxy-2,6-dimethyl-5-methylene-heptanoyl-CoA  (cytosol)
Subsystem: Limonene and pinene degradation

1. rxn04285, EC 2.6.1.89
   2-Oxoglutarate + dTDP-3-amino-3,6-dideoxy-D-glucose => L-Glutamate + dTDP-3-oxo-6-deoxy-D-glucose  (cytosol)
2. rxn04288, EC 2.6.1.-
   2-Oxoglutarate + dTDP-3-amino-3,4,6-trideoxy-D-glucose => L-Glutamate + dTDP-3-oxo-4,6-dideoxy-D-glucose  (cytosol)
Subsystem: Polyketide sugar unit biosynthesis

1. sedoheptulose-7-phosphate:D-glyceraldehyde-3-phosphate, EC 2.2.1.1
   ribose-5-phosphate + Aminofructose 6-phosphate => Sedoheptulose7-phosphate + Iminoerythrose 4-phosphate  (cytosol)
Subsystem: Biosynthesis of ansamycins

1. rxn04480
   H+ + Pyridoxamine phosphate + dTDP 1-ester with (6R)-5,6-dihydro-4-hydroxy-6-methyl-5-oxo-2H-pyran <=> Pyridoxal phosphate + dTDP-3-amino-2,3,6-trideoxy-D-threo-hexopyranos-4-ulose  (cytosol)
Subsystem: Biosynthesis of vancomycin group antibiotics

1. dicarboxylate acyl-coa dehydrogenase (c6:0), EC 1.3.99.-
   FADH2 + 5-Carboxy-2-pentenoyl-CoA => FAD + Adipyl-CoA  (cytosol)
Subsystem: Caprolactam degradation

1. rxn05118, EC 2.6.1.82
   4-Aminobutanal => H2O + 1-Pyrroline  (cytosol)
Subsystem: superpathway of L-arginine and L-ornithine degradation

1. fatty-acid--CoA ligase (tetradecanoate), EC 6.2.1.3
   ATP + CoA + H+ + Myristic acid => PPi + AMP + Myristoyl-CoA  (cytosol)
Subsystem: long-chain fatty acid activation

1. GDPmannose:dolichyl-phosphate O-beta-D-mannosyltransferase, EC 2.4.1.83
   GDP-mannose + Dolichyl phosphate <=> GDP + Dolichyl phosphate D-mannose  (cytosol)
Subsystem: N-Glycan biosynthesis

1. Acetyl-CoA:1-alkyl-sn-glycero-3-phosphate 2-O-acetyltransferase, EC 2.3.1.51
   Acyl-CoA + 1-Alkyl-sn-glycero-3-phosphate => CoA + 2-Acyl-1-alkyl-sn-glycero-3-phosphate  (cytosol)
Subsystem: Ether lipid metabolism

1. N-Acetyl-D-galactosaminyl-(N-acetylneuraminyl)-D-galactosyl-D-, EC 3.2.1.52
   H2O + GM2 => N-Acetyl-D-chondrosamine + GM3  (cytosol)
Subsystem: Glycosphingolipid biosynthesis - ganglio series

1. Penicillin hydrolase, EC 3.5.2.6
   H2O + Penam => H+ + Penicilloic acid  (cytosol)
Subsystem: Penicillin and cephalosporin biosynthesis

1. rxn07456, EC 6.3.5.5
   2 ATP + NH3 + H2CO3 => 2 ADP + Phosphate + H+ + Carbamoylphosphate  (cytosol)
Subsystem: UREA CYCLE

1. D-Ala-D-Ala dipeptidase, EC 3.4.13.22, 3.4.17.14
   H2O + Ala-Ala <=> 2 D-Alanine  (cytosol)
Subsystem: vancomycin resistance I

1. rxn07489, EC 3.1.3.-
   H2O + L-Galactose 1-phosphate => Phosphate + H+ + L-Galactose  (cytosol)
Subsystem: Ascorbate and aldarate metabolism

1. rxn07573, EC 1.1.1.-
   NADPH + H+ + 3-Oxostearoyl-CoA => NADP + 3-Hydroxystearoyl-CoA  (cytosol)
Subsystem: Biosynthesis of unsaturated fatty acids

1. octanoyl-[acp]:protein N6-octanoyltransferase, EC 2.3.1.181
   Octanoyl-ACP + Apoprotein => H+ + ACP + Protein N6-(octanoyl)lysine  (cytosol)
2. protein N6-(octanoyl)lysine:sulfur sulfurtransferase, EC 2.8.1.8
   2 S-Adenosyl-L-methionine + 2 S + Protein N6-(octanoyl)lysine => 2 L-Methionine + 2 5'-Deoxyadenosine + Protein N6-(lipoyl)lysine  (cytosol)
Subsystem: Lipoic acid metabolism

1. phenylacetonitrile aminohydrolase, EC 3.5.5.1
   NH3 + PACT => 2 H2O + H+ + Benzyl cyanide  (cytosol)
Subsystem: Styrene degradation

1. 3-hydroxy-5-methylhex-4-enoyl-CoA hydro-lyase, EC 4.2.1.17
   H2O + (2E)-5-Methylhexa-2,4-dienoyl-CoA => 3-Hydroxy-5-methylhex-4-enoyl-CoA  (cytosol)
Subsystem: Geraniol degradation

1. UDP-N-acetylglucosamine:undecaprenylphosphate N-acetylglucosamine -1-phosphate transferase, EC 2.7.8.33
   UDP-N-acetylglucosamine + Undecaprenylphosphate <=> UMP + Undecaprenyl diphospho N-acetyl-glucosamine  (cytosol)
Subsystem: enterobacterial common antigen biosynthesis

1. 2-Oxogluterate dehydrogenase, EC 1.2.4.2, 1.8.1.4, 2.3.1.61
   NAD + CoA + 2-Oxoglutarate => NADH + CO2 + Succinyl-CoA  (cytosol)
Subsystem: superpathway of cytosolic glycolysis (plants), pyruvate dehydrogenase and TCA cycle

1. enoyl-[acyl-carrier-protein] reductase (NADH) (n-C16:0), EC 1.3.1.9
   NADH + H+ + (2E)-Hexadecenoyl-[acp] => NAD + Palmitoyl-ACP  (cytosol)
2. fatty-acyl-ACP hydrolase, EC 3.1.2.14
   H2O + Palmitoyl-ACP => H+ + Palmitate + ACP  (cytosol)
Subsystem: superpathway of fatty acid biosynthesis II (plant)

1. enoyl-[acyl-carrier-protein] reductase (NADPH) (n-C16:0), EC 1.3.1.10
   NADPH + H+ + (2E)-Hexadecenoyl-[acp] => NADP + Palmitoyl-ACP  (cytosol)
Subsystem: palmitate biosynthesis I (animals and fungi)

1. ketol-acid reductoisomerase (2-Acetolactate), EC 1.1.1.86
   NADPH + H+ + 2-Aceto-2-hydroxybutanoate => NADP + 2,3-Dihydroxy-3-methylvalerate  (cytosol)
Subsystem: superpathway of branched chain amino acid biosynthesis

1. Spermidine acetyltransferase, EC 2.3.1.57
   Acetyl-CoA + Spermidine => CoA + H+ + N1-Acetylspermidine  (cytosol)
Subsystem: spermine and spermidine degradation I

1. stearoyl-glycerol-3-phosphate O-acyltransferase, EC 2.3.1.15
   Glycerol-3-phosphate + strcoa => CoA + 1-octadecanoyl-sn-glycerol 3-phosphate  (cytosol)
Subsystem: superpathway of phospholipid biosynthesis I (bacteria)

1. S-sulfanylglutathione:oxygen oxidoreductase, EC 1.13.11.18
   H2O + O2 + S-Sulfanylglutathione => GSH + Sulfite  (cytosol)
Subsystem: sulfide oxidation III (persulfide dioxygenase)

1. ATP synthase (four protons for one ATP) (periplasm), EC 3.6.3.14, 7.1.2.2
   ADP [cytosol] + Phosphate [cytosol] + 4 H+ [extracellularC] => H2O [cytosol] + ATP [cytosol] + 3 H+ [cytosol]
Subsystem: ATP biosynthesis

1. 4-Methyl-2-oxopentanoate:NAD+ oxidoreductase, EC 1.2.1.25
   ADP + Phosphate + Isovaleryl-CoA => ATP + CoA + Isovaleric acid  (cytosol)
Subsystem: L-leucine degradation I